UMP biosynthesis via salvage pathway in Capronia epimyces CBS 606.96

Class: Pyrimidine metabolism. Proteins placed by automatic annotation (unreviewed entries).

Sub-pathway: UMP from uridine
Step 1 of 1: uridine/cytidine kinase (EC 2.7.1.48). Genes: A1O3_05503 (W9Y5D7)
  cytidine + ATP = CMP + ADP + H(+) [RHEA:24674]
  uridine + ATP = UMP + ADP + H(+) [RHEA:16825]
